One subsystem of EMBL GEMs Rothia nasimurium PT 32, a genome-scale metabolic model of Rothia nasimurium PT 32: 9 reactions and 10 genes.
The model file names no subsystems; reactions are grouped by the subsystem or pathway that their identifiers have in BiGG, VMH, KEGG or MetaCyc, so a group may be only a fragment of its pathway.

1. D-serine dehydrogenase
   NADP+ + D-Serine <=> 2-Aminomalonate semialdehyde + H+ + NADPH  (cytosol)
   Genes: WP_083091195.1

2. L-serine dehydrogenase, EC 1.1.1.276
   NADP+ + L-Serine <=> 2-Aminomalonate semialdehyde + H+ + NADPH  (cytosol)
   Genes: WP_083091195.1

3. Glycerate kinase, EC 2.7.1.31
   ATP + (R)-Glycerate => D-Glycerate 2-phosphate + ADP + H+  (cytosol)
   Genes: WP_083090553.1 or WP_083090978.1

4. Phosphoglycerate dehydrogenase, EC 1.1.1.95
   3-Phospho-D-glycerate + NAD+ => 3-Phosphohydroxypyruvate + H+ + NADH  (cytosol)
   Genes: WP_083091302.1

5. Phosphoserine transaminase, EC 2.6.1.52
   3-Phosphohydroxypyruvate + L-Glutamate => 2-Oxoglutarate + O-Phospho-L-serine  (cytosol)
   Genes: WP_083092048.1

6. Phosphoserine phosphatase (L-serine), EC 3.1.3.3
   H2O + O-Phospho-L-serine => Phosphate + L-Serine  (cytosol)
   Genes: WP_083090999.1 or WP_083091435.1

7. Glycine hydroxymethyltransferase, reversible, EC 2.1.2.1
   L-Serine + 5,6,7,8-Tetrahydrofolate <=> Glycine + H2O + 5,10-Methylenetetrahydrofolate  (cytosol)
   Genes: WP_083091528.1

8. L-serine deaminase, EC 4.3.1.19
   L-Serine => Ammonium + Pyruvate  (cytosol)
   Genes: WP_083090869.1 or WP_083093207.1

9. D-serine deaminase, EC 4.3.1.18
   D-Serine => Ammonium + Pyruvate  (cytosol)
   Genes: WP_083090869.1

Subsystem: Glycine and Serine Metabolism